Organism: Acidithiobacillus thiooxidans ATCC 19377. Proteins placed by automatic annotation (unreviewed entries).

Sub-pathway: (S)-malate from fumarate
Step 1 of 1: fumarate hydratase (EC 4.2.1.2). Genes: fumC (GCD22_03309, A0A5P9XTK0)
  (S)-malate = fumarate + H2O [RHEA:12460]

Sub-pathway: isocitrate from oxaloacetate
Step 1 of 2: citrate synthase (unknown stereospecificity) (EC 2.3.3.16); citrate (Si)-synthase (EC 2.3.3.1). Genes: gltA (GCD22_00169, A0A543Q0B2)
  oxaloacetate + acetyl-CoA + H2O = citrate + CoA + H(+) [RHEA:16845]
Step 2 of 2: aconitate hydratase (EC 4.2.1.3). Genes: aco2 (GCD22_00515, A0A5P9XMT1)
  citrate = D-threo-isocitrate [RHEA:10336]

Sub-pathway: succinate from succinyl-CoA (ligase route)
Step 1 of 1: succinate--CoA ligase (ADP-forming) (EC 6.2.1.5); succinate--CoA ligase (GDP-forming) (EC 6.2.1.4). Genes: sucC (GCD22_00517, A0A5P9XM33), sucD (GCD22_00519, A0A5P9XN11)
  succinate + ATP + CoA = succinyl-CoA + ADP + phosphate [RHEA:17661]
  GTP + succinate + CoA = succinyl-CoA + GDP + phosphate [RHEA:22120]

Pathway: tricarboxylic acid cycle (carbohydrate metabolism) in Acidithiobacillus thiooxidans ATCC 19377.
